Organism: Lupinus albus
Source: MapMan bin assignment (PLAZA 5.0)

Genes assigned to this bin (1):
- Lalb_Chr12g0201281

MapMan bin: RNA biosynthesis > organelle machinery > RNA polymerase activities > plastid-encoded RNA polymerase (PEP) complex > essential co-factor components > component PAP2/TAC2
Identifier: 15.6.1.2.2.2
Parent bin: RNA biosynthesis > organelle machinery > RNA polymerase activities > plastid-encoded RNA polymerase (PEP) complex > essential co-factor components
